Organism: Marchantia polymorpha
Source: MapMan bin assignment (PLAZA 5.0)

Genes assigned to this bin (1):
- Mapoly0124s0034

MapMan bin: RNA processing > organelle machinery > ribonuclease activities > endoribonuclease (YbeY)
Identifier: 16.11.1.9
Parent bin: RNA processing > organelle machinery > ribonuclease activities
